Carotenoid biosynthesis - Bordetella flabilis
KEGG pathway bfz00906
Organism: Bordetella flabilis (Prokaryotes > Bacteria > Betaproteobacteria > Bordetella)
Derived from the reference map by orthology, which does not show that the pathway is active here.
Class: Metabolism > Metabolism of terpenoids and polyketides

## Reactions
- Geranylgeranyl diphosphate => Prephytoene diphosphate. 2 Geranylgeranyl diphosphate <=> Diphosphate + Prephytoene diphosphate (R02065, EC 2.5.1.32). Catalysed by 15-cis-phytoene synthase: BAU07_09045.
- Prephytoene diphosphate => 15-cis-Phytoene. Prephytoene diphosphate <=> Diphosphate + 15-cis-Phytoene (R04218, EC 2.5.1.32). Catalysed by 15-cis-phytoene synthase: BAU07_09045.
- Prephytoene diphosphate => 15-cis-Phytoene. Prephytoene diphosphate <=> all-trans-Phytoene + Diphosphate (R07270, EC 2.5.1.32). Catalysed by 15-cis-phytoene synthase: BAU07_09045.
